MapMan bin: Photosynthesis > photophosphorylation > photosystem II > repair and reassembly cycle > assembly factor (CYP38)
Species: Beta vulgaris
Database: MapMan bin assignment (PLAZA 5.0)
Identifier: 1.1.1.4.8
Parent bin: Photosynthesis > photophosphorylation > photosystem II > repair and reassembly cycle

Genes assigned to this bin (1):
- EL10Ac4g08570
